MapMan bin: Carbohydrate metabolism > plastidial glycolysis
Species: Pisum sativum
Database: MapMan bin assignment (PLAZA 5.0)
Identifier: 3.12
Parent bin: Carbohydrate metabolism
Child terms with annotated genes: Carbohydrate metabolism > plastidial glycolysis > ATP-dependent phosphofructokinase (2); Carbohydrate metabolism > plastidial glycolysis > fructose-1,6-bisphosphate aldolase (3); Carbohydrate metabolism > plastidial glycolysis > triosephosphate isomerase (1); Carbohydrate metabolism > plastidial glycolysis > phosphoglycerate mutase (2); Carbohydrate metabolism > plastidial glycolysis > enolase (1); Carbohydrate metabolism > plastidial glycolysis > pyruvate kinase (4)

Carbohydrate metabolism > plastidial glycolysis > ATP-dependent phosphofructokinase (2):
Psat2g081160, Psat4g116320

Carbohydrate metabolism > plastidial glycolysis > fructose-1,6-bisphosphate aldolase (3):
Psat6g223200, Psat7g139080, Psat7g139120

Carbohydrate metabolism > plastidial glycolysis > triosephosphate isomerase (1):
- Psat3g040800

Carbohydrate metabolism > plastidial glycolysis > phosphoglycerate mutase (2):
- Psat5g136760
- Psat7g053560

Carbohydrate metabolism > plastidial glycolysis > enolase (1):
- Psat1g028040

Carbohydrate metabolism > plastidial glycolysis > pyruvate kinase (4):
- Psat1g096960
- Psat2g173720
- Psat6g113960
- Psat6g194760
